A pathway in Danio rerio.

How the pathway is wired (the order is not curated; it follows the arrows of the diagram):
1. citrate -> citrate [cytosol] (catalysed by slc25a5; PMID 31959914)
2. citrate [cytosol] -| zinc [cytosol]
3. citrate [cytosol] => 2-oxoglutarate [cytosol] (catalysed by aco1 [cytosol])
4. citrate [cytosol] -| (pkma, pklr)
5. 2-oxoglutarate [cytosol] -| Glutamine deprivation [cytosol]
6. Biotin -> Biotin [cytosol] (PMID 32809442)
7. Biotin + Water -> Biocytin + L-lysine (catalysed by btd; PMID 32809442)
8. Biotin [cytosol] + ATP [cytosol] => Biotinyl-5'-AMP [cytosol] + Pyrophosphate [cytosol] (catalysed by hlcs [cytosol]; PMID 32809442)
9. Biotinyl-5'-AMP [cytosol] => Biotin carboxyl carrier protein [cytosol] (catalysed by hlcs [cytosol]; PMID 32809442)
10. Biotin carboxyl carrier protein [cytosol] => Biocytin [cytosol] (catalysed by spcs1 [endoplasmic reticullum])
11. Biocytin -> Biocytin [cytosol] (PMID 28682309)
12. L-Pipecolic acid [cytosol] + Oxygen [perixosome] -> (S)-2,3,4,5-tetrahydropyridine -2-carboxylic acid [cytosol] + Hydrogen peroxide [perixosome] (catalysed by FAD [perixosome]; PMID 31849043, 35053812)
13. (S)-2,3,4,5-tetrahydropyridine -2-carboxylic acid [cytosol] -> Allysine [cytosol] + Water [cytosol] (PMID 31849043, 35053812)
14. (S)-2,3,4,5-tetrahydropyridine -2-carboxylic acid [cytosol] binds Pyridoxal 5'-phosphate [cytosol] (PMID 31849043, 35053812)
15. Allysine [cytosol] -> Allysine [mitochondrion] (PMID 31849043)
16. Allysine [mitochondrion] + NADPH [mitochondrion] -> Aminoadipic acid [mitochondrion] + NADP [mitochondrion] (catalysed by aldh7a1 [mitochondrion]; PMID 31849043, 35053812)
17. Aminoadipic acid [mitochondrion] + L-Glutamic acid [mitochondrion] => Oxoadipic acid [mitochondrion] + Oxoglutaric acid [mitochondrion] (catalysed by aadat [mitochondrion]; PMID 12126930)
18. Oxoadipic acid [mitochondrion] => Glutaryl-CoA [mitochondrion] (also taking part, side not shown in the drawing: Coenzyme A [mitochondrion]; catalysed by dhtkd1 [mitochondrion]; PMID 35052424)
19. Glutaryl-CoA [mitochondrion] => Crotonoyl-CoA [mitochondrion] + Carbon dioxide [mitochondrion] (catalysed by gcdhb [mitochondrion]; PMID 17176108)
20. Crotonoyl-CoA [mitochondrion] => 3-Hydroxybutyryl-CoA [mitochondrion] (also taking part, side not shown in the drawing: Water [mitochondrion]; catalysed by echs1 [mitochondrion]; PMID 25125611)
21. 3-Hydroxybutyryl-CoA [mitochondrion] + NAD [mitochondrion] => Acetoacetyl-CoA [mitochondrion] + NADH [mitochondrion] (catalysed by hadh [mitochondrion]; PMID 16725361)
22. Acetoacetyl-CoA [mitochondrion] => Acetyl-CoA [mitochondrion] (also taking part, side not shown in the drawing: Coenzyme A [mitochondrion]; catalysed by acat1 [mitochondrion]; PMID 7728148)
23. Acetyl-CoA [mitochondrion] -> [TCA Cycle] [mitochondrion]
24. [TCA Cycle] [mitochondrion] -> citrate [cytosol] (catalysed by slc25a1b [cytosol]; PMID 29031613)
25. [TCA Cycle] [mitochondrion] -> Malate [mitochondrion]
26. Malate [mitochondrion] => Oxaloacetate [mitochondrion] (catalysed by mdh2 [mitochondrion])
27. Malate [mitochondrion] -> Malate [cytosol]
28. Oxaloacetate [mitochondrion] => Aspartate [mitochondrion] (catalysed by got2a [mitochondrion])
29. Oxaloacetate [mitochondrion] => Malate [mitochondrion] (catalysed by mdh2 [mitochondrion])
30. Aspartate [mitochondrion] -> Aspartate [cytosol]
31. Aspartate [mitochondrion] => Oxaloacetate [mitochondrion] (catalysed by got2a [mitochondrion])
32. Aspartate [cytosol] -> Aspartate [mitochondrion]
33. Aspartate [cytosol] => Oxaloacetate [cytosol] (catalysed by got1 [cytosol])
34. Oxaloacetate [cytosol] => Aspartate [cytosol] (catalysed by got1 [cytosol])
35. Oxaloacetate [cytosol] => P-enolpyruvate [cytosol] (catalysed by pck1 [cytosol])
36. Oxaloacetate [cytosol] => Malate [cytosol] (catalysed by mdh1aa [cytosol])
37. P-enolpyruvate [cytosol] => 2P-Glycerate [cytosol] (catalysed by eno3:eno1a:eno2 complex)
38. P-enolpyruvate [cytosol] => Pyruvate [cytosol] (catalysed by (pkma, pklr))
39. 2P-Glycerate [cytosol] => 3P-Glycerate [cytosol] (catalysed by pgam2:pgam1b complex)
40. 2P-Glycerate [cytosol] => P-enolpyruvate [cytosol] (catalysed by eno3:eno1a:eno2 complex)
41. 3P-Glycerate [cytosol] => 1,3BP-Glycerate [cytosol] (catalysed by pgk1)
42. 3P-Glycerate [cytosol] => 2P-Glycerate [cytosol] (catalysed by pgam2:pgam1b complex)
43. 3P-Glycerate [cytosol] => Phosphohydroxypyruvic acid [cytosol] (catalysed by phgdh [cytosol]; PMID 23463425)
44. 1,3BP-Glycerate [cytosol] => Glyceraldehyde 3P [cytosol] (catalysed by gapdh [cytosol])
45. 1,3BP-Glycerate [cytosol] => 3P-Glycerate [cytosol] (catalysed by pgk1)
46. Glyceraldehyde 3P [cytosol] => Fructose-1,6BP [cytosol] (catalysed by (aldoab, aldoca, aldob))
47. Glyceraldehyde 3P [cytosol] => Dihydroxyacetone-P [cytosol]
48. Glyceraldehyde 3P [cytosol] => 1,3BP-Glycerate [cytosol] (catalysed by gapdh [cytosol])
49. Fructose-1,6BP [cytosol] => Fructose 6P [cytosol] (inhibited by citrate [cytosol]; catalysed by (FBP1, fbp2))
50. Fructose-1,6BP [cytosol] => Glyceraldehyde 3P [cytosol] + Dihydroxyacetone-P [cytosol] (catalysed by (aldoab, aldoca, aldob))
51. Fructose 6P [cytosol] => Glucose-6P [cytosol] (catalysed by gpia [cytosol])
52. Fructose 6P [cytosol] => Fructose-1,6BP [cytosol] (catalysed by (pfkpa, pfkma, pfklb))
53. Glucose-6P [cytosol] => Glucose [cytosol] (catalysed by g6pca.2 (g6pc1a.2) [cytosol])
54. Glucose-6P [cytosol] => Glucose-6P (open) [cytosol] (catalysed by PGI [cytosol])
55. Glucose [cytosol] -> Glucose (stimulated by (slc2a2, slc2a5, slc2a1b, SLC2A4, slc2a11l))
56. Glucose [cytosol] => Glucose-6P [cytosol] (catalysed by (hk1, HK3, hk2, gck))
57. Glucose -> Glucose [cytosol] (stimulated by (slc2a2, slc2a5, slc2a1b, SLC2A4, slc2a11l))
58. Glucose-6P (open) [cytosol] => Fructose 6P (open) [cytosol] (catalysed by PGI [cytosol])
59. Fructose 6P (open) [cytosol] => Fructose 6P [cytosol] (catalysed by PGI [cytosol])
60. Dihydroxyacetone-P [cytosol] => Glyceraldehyde 3P [cytosol] (catalysed by tpi1b [cytosol])
61. Phosphohydroxypyruvic acid [cytosol] => 3P-Glycerate [cytosol] (catalysed by phgdh [cytosol]; PMID 23463425)
62. Phosphohydroxypyruvic acid [cytosol] => Phosphoserine [cytosol] (catalysed by psat1 [cytosol]; PMID 23463425)
63. Phosphoserine [cytosol] => Phosphohydroxypyruvic acid [cytosol] + NADH (catalysed by gatm [cytosol], sfxn1 [mitochondrion], GPT (si:ch211-217a12.1) [mitochondrion], psat1 [cytosol]; PMID 23463425)
64. Phosphoserine [cytosol] + Phosphate [cytosol] => L-serine [cytosol] + Water [cytosol] (catalysed by psph [cytosol]; PMID 23463425)
65. L-serine [cytosol] + Homocysteine [cytosol] => L-cystathionine [cytosol] + Water [cytosol] (catalysed by cbsb [cytosol]; PMID 22566694)
66. L-cystathionine [cytosol] + Water [cytosol] => L-cysteine [cytosol] + 2-Ketobutyric acid [cytosol] (catalysed by cthl [cytosol]; PMID 22566694)
67. Pyruvate [cytosol] -> Pyruvate [mitochondrion] (catalysed by mpc1 [cytosol])
68. Pyruvate [cytosol] => Lactate [cytosol] (catalysed by LDHAL6B:ldha:LDHC:ldhbb complex)
69. Pyruvate [mitochondrion] -> Oxaloacetate [mitochondrion] (catalysed by pcxb [mitochondrion])
70. Pyruvate [mitochondrion] => Acetyl-CoA [mitochondrion] (catalysed by dldh:pdha1a:dlat complex)
71. Lactate [cytosol] => Pyruvate [cytosol] (catalysed by LDHAL6B:ldha:LDHC:ldhbb complex)
72. Malate [cytosol] => Oxaloacetate [cytosol] (catalysed by mdh1aa [cytosol])
73. Malate [cytosol] -> Malate [mitochondrion]
74. L-lysine -> L-lysine (PMID 28682309)
75. L-lysine -> L-lysine [cytosol] (catalysed by slc7a2 [cytosol]; PMID 35053812)
76. L-lysine [cytosol] -> L-lysine [mitochondrion] (catalysed by slc7a2 [cytosol])
77. L-lysine [mitochondrion] + (NADPH, Oxoglutaric acid) -> Saccharopine [mitochondrion] + (Water, NADP) (catalysed by aass [mitochondrion]; PMID 31849043, 35053812)
78. Saccharopine [mitochondrion] + (NADPH, L-Glutamic acid) -> Allysine [mitochondrion] + (Water, NADP) (catalysed by aass [mitochondrion]; PMID 31849043, 35053812)
79. L-alanine -> L-alanine [mitochondrion] (catalysed by slc1a5 [cytosol])
80. L-alanine [mitochondrion] + Oxoglutaric acid [mitochondrion] => L-glutamic acid [mitochondrion] + Pyruvate [mitochondrion]
81. L-glutamic acid [mitochondrion] + Water [mitochondrion] -> Oxoglutaric acid [mitochondrion] + Ammonia [mitochondrion] (catalysed by glud1a [mitochondrion])
82. L-Glutamine -> L-Glutamine [mitochondrion] (catalysed by slc1a5 [cytosol])
83. L-Glutamine [mitochondrion] + Water [mitochondrion] -> L-glutamic acid [mitochondrion] + Ammonia [mitochondrion] (catalysed by gls2b [mitochondrion])
84. Ammonia [mitochondrion] + (Water, ATP) -> Carbamoyl phosphate [mitochondrion] + (Phosphoric acid, ADP) (catalysed by cps1 [mitochondrion])
85. Dihydrolipoate + NAD [mitochondrion] -> (R)-Lipoic acid [mitochondrion] + NADH [mitochondrion] (catalysed by dldh [mitochondrion])
86. Homocysteine [cytosol] => Cysteine [cytosol] (PMID 33017596)
87. Cysteine [cytosol] => Hydrogen sulfide [cytosol] (catalysed by cbsb [cytosol])
88. Cysteine [cytosol] => Cysteine sulfinic acid [cytosol] (catalysed by cdo1 [cytosol])
89. Hydrogen sulfide [cytosol] => Glutathione perfsulfide [cytosol] (catalysed by sqor [cytosol])
90. Glutathione perfsulfide [cytosol] => sulfite [cytosol] (catalysed by ethe1 [cytosol])
91. sulfite [cytosol] => Sulfate [cytosol] (catalysed by suox [cytosol]; PMID 33017596)
92. Cysteine sulfinic acid [cytosol] => 3-Sulfinylpyruvic acid [cytosol]
93. 3-Sulfinylpyruvic acid [cytosol] => sulfite [cytosol] (PMID 33017596)
94. Citrulline [mitochondrion] + Carbamoyl phosphate [mitochondrion] -> Ornithine [mitochondrion] + Phosphate [mitochondrion] (catalysed by otc [mitochondrion])
95. Citrulline [mitochondrion] => Citrulline [cytosol] (catalysed by slc25a15b [cytosol])
96. Citrulline [cytosol] + (ATP, L-aspartic acid) -> Argininosuccinic acid [cytosol] + (AMP, NADP) (catalysed by ASS1 [cytosol]; PMID 29493985, 20301631)
97. Argininosuccinic acid [cytosol] -> L-arginine [cytosol] + Fumaric acid [cytosol] (catalysed by asl [cytosol])
98. L-arginine [cytosol] => Guanidoacetic acid [cytosol]
99. L-arginine [cytosol] + Water [cytosol] -> Ornithine [cytosol] + Urea [cytosol] (catalysed by arg1 [cytosol])
100. Guanidoacetic acid [cytosol] + S-Adenosylmethionine [cytosol] -> Creatine [cytosol] + S-Adenosylhomocysteine [cytosol] (catalysed by gamt [cytosol]; PMID 23157605, 28055022)
101. Ornithine [cytosol] -> Ornithine [mitochondrion] (catalysed by slc25a15b [mitochondrion])
102. GTP [cytosol] => Metabolite [cytosol] (catalysed by mocs1 [cytosol]; PMID 32099439)
103. Metabolite [cytosol] => Metabolite [cytosol] (catalysed by (mocs2, mocs3); PMID 32099439)
104. Metabolite [cytosol] => MoCo [cytosol] (catalysed by gphna [cytosol]; PMID 32099439)
105. MoCo [cytosol] -> xdh [perixosome] (dashed line)
106. MoCo [cytosol] -> suox [cytosol] (dashed line)
107. hypoxanthine [cytosol] => xanthine [cytosol] (catalysed by xdh [perixosome]; PMID 11332461)
108. xanthine [cytosol] => Uric acid [cytosol] (catalysed by xdh [perixosome]; PMID 11332461)
109. Fumaric acid [cytosol] -> [TCA Cycle] [mitochondrion]
110. Glycine [mitochondrion] + (R)-Lipoic acid [mitochondrion] -> 8-[(Aminomethyl)sulfanyl]-6- sulfanyloctanoic acid [mitochondrion] + Carbon dioxide [mitochondrion] (catalysed by gldc [mitochondrion])
111. Glycine [mitochondrion] -> L-serine [mitochondrion] (catalysed by shmt1 [mitochondrion]; PMID 30442778)
112. Glycine [mitochondrion] -> Guanidoacetic acid [cytosol] + L-arginine [cytosol] + Orotidylic acid [cytosol] (catalysed by gldc [mitochondrion])
113. 8-[(Aminomethyl)sulfanyl]-6- sulfanyloctanoic acid [mitochondrion] -> 5,10-Methylene-THF [mitochondrion] + Dihydrolipoate + Ammonia [mitochondrion] (catalysed by amt [mitochondrion])
114. L-serine [mitochondrion] -> Glycine [mitochondrion] (catalysed by shmt1 [mitochondrion]; PMID 30442778)
115. L-serine [mitochondrion] -> L-serine [cytosol] (PMID 30442778)

Also drawn, without a connecting line: Hydrogen Ion

Members (85): gatm, mocs1, gldc, slc25a1b, xdh, spcs1, cdo1, slc7a2, si:ch211-217a12.1, suox, slc25a5, slc25a15b, ethe1, acat1, btd, slc1a5, cbsb, aass, aldh7a1, hlcs, amt, dld, gamt, asl, ASS1, arg1, otc, cps1, gls2b, glud1a, dhtkd1, aadat, gcdhb, echs1, hadh, pcxb, got2a, pdha1a, mdh2, dlat, mpc2b, mpc1, tpi1b, pfkpa, aldoab, pkma, aldoca, slc2a2, got1, gapdh, pfkma, pgk1, mdh1aa, pklr, slc2a5, ldha, hk1, slc2a1b, pgam2, pfklb, eno3, eno1a, ldhbb, eno2, g6pc1a.2, hk2, pck1, fbp2, slc2a11l, gck, pgam1b, aldob, gpia, aco1, sfxn1, shmt1, shmt2, psph, psat1, phgdh, cthl, sqor, mocs2, gphna, mocs3

Compounds: citrate, Glycine, 8-[(Aminomethyl)sulfanyl]-6- sulfanyloctanoic acid, Allysine, MoCo, L-cysteine, Biotinyl-5'-AMP, L-glutamic acid, Ammonia, Phosphate, Crotonoyl-CoA, L-serine, Metabolite, Sulfate, Acetoacetyl-CoA, Homocysteine, Glutathione perfsulfide, Oxoadipic acid, Biocytin, L-Pipecolic acid, Uric acid, NAD, Glutaryl-CoA, Orotidylic acid, GTP, Hydrogen sulfide, zinc, Cysteine sulfinic acid, Phosphoserine, 2-oxoglutarate, Biotin, 2-Ketobutyric acid, Aminoadipic acid, Guanidoacetic acid, Ornithine, Saccharopine, 3-Hydroxybutyryl-CoA, hypoxanthine, 5,10-Methylene-THF, L-alanine, 3-Sulfinylpyruvic acid, sulfite, (S)-2,3,4,5-tetrahydropyridine -2-carboxylic acid, L-Glutamine, xanthine, L-cystathionine, Citrulline, Pyridoxal 5'-phosphate, Argininosuccinic acid, L-lysine, Oxoglutaric acid, Cysteine, Water, NADPH, NADP, L-Glutamic acid, FAD, Oxygen, Hydrogen peroxide, Pyrophosphate, ATP, Carbon dioxide, (R)-Lipoic acid, Dihydrolipoate, NADH, L-arginine, S-Adenosylhomocysteine, S-Adenosylmethionine, Creatine, Fumaric acid, AMP, L-aspartic acid, Urea, Carbamoyl phosphate, Phosphoric acid, ADP, Hydrogen Ion, Coenzyme A, Oxaloacetate, Acetyl-CoA, Pyruvate, Malate, Aspartate, 2P-Glycerate, 1,3BP-Glycerate, 3P-Glycerate, Fructose-1,6BP, Lactate, Glucose, Glyceraldehyde 3P, Fructose 6P, Dihydroxyacetone-P, P-enolpyruvate, Glucose-6P, Glucose-6P (open), Fructose 6P (open), Phosphohydroxypyruvic acid

This is the pathway: Metabolic epileptic disorders
Organism: Danio rerio. WikiPathways WP5355.
This pathway was inferred from Homo sapiens pathway WP5355.gpml (WP5355_r129474) with a 93.0% conversion rate.
Classified as: molybdenum cofactor deficiency pathway; neuropsychiatric disease pathway; metabolic disease pathway; Glut1 deficiency syndrome pathway; epilepsy

A network pathway of nine metabolic epileptic disorders

Linked pathways: TCA Cycle
Diagram labels: No reaction; Dissipation; Accumulation; Low reaction rate; Biotinidase deficiency; Perixosome; Pyridoxine dependent epilepsy; Endoplasmic reticullum; Citrate Transporter Disorder; GLUT1 deficiency syndrome; Mitochondrion; Cytosol; Non-Ketotic Hyperglycinemia; Serine deficiency; Citrullinemia Type I; Creatine Deficiency; Molybdenum cofactor deficiency
Notes on components:
- g6pca.2 (g6pc1a.2): Not present in brain and muscle, so those organs can not produce their own glucose in the gluconeogenesis pathway
- Glucose-6P: Glucose-6-Phosphate (2-)
- gck: Gck is mainly active in liver
- Glucose-6P (open): D-Glucose-6-Phosphate (2-) open form
- PGI: phosphoglucose isomerase (PGI)
- Fructose 6P (open): fructose-6-phosphate (2-) open form
- gpia: glucose-6-phosphate isomerase
- aco1: glucose-6-phosphate isomerase
References:
- Osmanovic A et al. (2021) Heterozygous DHTKD1 Variants in Two European Cohorts of Amyotrophic Lateral Sclerosis Patients. Genes (Basel). PMID 35052424
- Bennett MJ et al. (2006) Reye-like syndrome resulting from novel missense mutations in mitochondrial medium- and short-chain l-3-hydroxy-acyl-CoA dehydrogenase. Mol Genet Metab. PMID 16725361
- van der Crabben SN et al. (2013) An update on serine deficiency disorders. J Inherit Metab Dis. PMID 23463425
- Kalhan SC et al. (2012) Resurgence of serine: an often neglected but indispensable amino Acid. J Biol Chem. PMID 22566694
- Goh DL et al. (2002) Characterization of the human gene encoding alpha-aminoadipate aminotransferase (AADAT). Mol Genet Metab. PMID 12126930
- Rao KS et al. (2006) Kinetic mechanism of glutaryl-CoA dehydrogenase. Biochemistry. PMID 17176108
- Kaminiów K et al. (2021) Pyridoxine-Dependent Epilepsy and Antiquitin Deficiency Resulting in Neonatal-Onset Refractory Seizures. Brain Sci. PMID 35053812
- Alonzo Martínez MC et al. (2020) Molybdenum Cofactor Deficiency: Mega Cisterna Magna in Two Consecutive Pregnancies and Review of the Literature. Appl Clin Genet. PMID 32099439
- Tan M et al. (2020) Inhibition of the mitochondrial citrate carrier, Slc25a1, reverts steatosis, glucose intolerance, and inflammation in preclinical models of NAFLD/NASH. Cell Death Differ. PMID 31959914
- Majd H et al. (2018) Pathogenic mutations of the human mitochondrial citrate carrier SLC25A1 lead to impaired citrate export required for lipid, dolichol, ubiquinone and sterol synthesis. Biochim Biophys Acta Bioenerg. PMID 29031613
- Kory N et al. (2018) SFXN1 is a mitochondrial serine transporter required for one-carbon metabolism. Science. PMID 30442778
- Leuzzi V et al. (2013) Inborn errors of creatine metabolism and epilepsy. Epilepsia. PMID 23157605
- Stone WL et al. (2023) Urea Cycle Disorders. . PMID 29493985
- Quinonez SC et al. (1993) Citrullinemia Type I. . PMID 20301631
- Saleem H et al. (2023) Biotinidase Deficiency. . PMID 32809442
- Bricker DK et al. (2012) A mitochondrial pyruvate carrier required for pyruvate uptake in yeast, Drosophila, and humans. Science. PMID 22628558
- Osman C et al. (2020) Diagnosis of pyridoxine-dependent epilepsy in an adult presenting with recurrent status epilepticus. Epilepsia. PMID 31849043
- Strovel ET et al. (2017) Laboratory diagnosis of biotinidase deficiency, 2017 update: a technical standard and guideline of the American College of Medical Genetics and Genomics. Genet Med. PMID 28682309
- Peters H et al. (2014) ECHS1 mutations in Leigh disease: a new inborn error of metabolism affecting valine metabolism. Brain. PMID 25125611
- Sharer JD et al. (2017) Laboratory diagnosis of creatine deficiency syndromes: a technical standard and guideline of the American College of Medical Genetics and Genomics. Genet Med. PMID 28055022
- Mayr SJ et al. (2021) Molybdenum cofactor biology, evolution and deficiency. Biochim Biophys Acta Mol Cell Res. PMID 33017596
- Wakazono A et al. (1995) Molecular, biochemical, and clinical characterization of mitochondrial acetoacetyl-coenzyme A thiolase deficiency in two further patients. Hum Mutat. PMID 7728148
- Topcu M et al. (2001) Molybdenum cofactor deficiency: report of three cases presenting as hypoxic-ischemic encephalopathy. J Child Neurol. PMID 11332461